MapMan bin: Cell cycle organisation > organelle division > plastid division > peptidoglycan system > peptidoglycan cross-linking > bifunctional transglycosylase and transpeptidase (PBP)
Species: Quercus lobata
Database: MapMan bin assignment (PLAZA 5.0)
Identifier: 13.6.1.8.4.1
Parent bin: Cell cycle organisation > organelle division > plastid division > peptidoglycan system > peptidoglycan cross-linking

Genes assigned to this bin (2):
- QL05p051411
- QL05p051451
